A KEGG organism pathway
Organism: Rhizobium anhuiense bv. trifolii (Prokaryotes > Bacteria > Alphaproteobacteria > Rhizobium)
The steps and any description are KEGG's general ones. This genome's genes are matched to them by orthology.

[Reaction sequence 1 (genes listed for only part of it)]
1) D-Erythrose 4-phosphate <=> 4-Phospho-D-erythronate. Reaction R01825. No gene is listed for this step.
2) 4-Phospho-D-erythronate <=> 2-Oxo-3-hydroxy-4-phosphobutanoate. Reaction R04210. No gene is listed for this step.
3) 2-Oxo-3-hydroxy-4-phosphobutanoate <=> O-Phospho-4-hydroxy-L-threonine. O-Phospho-4-hydroxy-L-threonine + 2-Oxoglutarate <=> 2-Oxo-3-hydroxy-4-phosphobutanoate + L-Glutamate (R05085, EC 2.6.1.52). Catalysed by phosphoserine aminotransferase: NE851_28990.
4) O-Phospho-4-hydroxy-L-threonine => 2-Amino-3-oxo-4-phosphonooxybutyrate. O-Phospho-4-hydroxy-L-threonine + NAD+ <=> 2-Amino-3-oxo-4-phosphonooxybutyrate + NADH + H+ (R05681, EC 1.1.1.262). Catalysed by 4-hydroxythreonine-4-phosphate dehydrogenase: pdxA (NE851_17565).
5) 2-Amino-3-oxo-4-phosphonooxybutyrate => 3-Amino-2-oxopropyl phosphate. 2-Amino-3-oxo-4-phosphonooxybutyrate <=> 3-Amino-2-oxopropyl phosphate + CO2 (R07406, EC 1.1.1.262). Catalysed by 4-hydroxythreonine-4-phosphate dehydrogenase: pdxA.
6) 3-Amino-2-oxopropyl phosphate => Pyridoxine phosphate. 3-Amino-2-oxopropyl phosphate + 1-Deoxy-D-xylulose 5-phosphate <=> Pyridoxine phosphate + Orthophosphate + 2 H2O (R05838, EC 2.6.99.2). Catalysed by pyridoxine 5-phosphate synthase: NE851_25550.
7) Pyridoxine phosphate => Pyridoxal phosphate. Pyridoxine phosphate + Oxygen <=> Hydrogen peroxide + Pyridoxal phosphate (R00278, EC 1.4.3.5). Catalysed by pyridoxamine 5'-phosphate oxidase: pdxH (NE851_14955), NE851_15680.

[Further reactions]
* O-Phospho-4-hydroxy-L-threonine => 4-Hydroxy-L-threonine. O-Phospho-4-hydroxy-L-threonine + H2O <=> 4-Hydroxy-L-threonine + Orthophosphate (R05086, EC 4.2.3.1). Catalysed by threonine synthase: thrC (NE851_15155).
* Pyridoxine <=> Pyridoxal. Pyridoxine + NADP+ <=> Pyridoxal + NADPH + H+ (R01708, EC 1.1.1.65). Catalysed by pyridoxine 4-dehydrogenase: NE851_06850, NE851_12330.
* Pyridoxal => Pyridoxal phosphate. ATP + Pyridoxal <=> ADP + Pyridoxal phosphate (R00174, EC 2.7.1.35). Catalysed by pyridoxine kinase: pdxY (NE851_09605).
* Pyridoxine <=> Pyridoxal. Pyridoxine + Oxygen <=> Pyridoxal + Hydrogen peroxide (R01711, EC 1.4.3.5). Catalysed by pyridoxamine 5'-phosphate oxidase: pdxH, NE851_15680.
* Pyridoxine => Pyridoxine phosphate. ATP + Pyridoxine <=> ADP + Pyridoxine phosphate (R01909, EC 2.7.1.35). Catalysed by pyridoxine kinase: pdxY.
* Pyridoxamine phosphate => Pyridoxal phosphate. Pyridoxamine phosphate + H2O + Oxygen <=> Pyridoxal phosphate + Ammonia + Hydrogen peroxide (R00277, EC 1.4.3.5). Catalysed by pyridoxamine 5'-phosphate oxidase: pdxH, NE851_15680.
* Pyridoxamine <=> Pyridoxal. Pyridoxamine + H2O + Oxygen <=> Pyridoxal + Ammonia + Hydrogen peroxide (R01710, EC 1.4.3.5). Catalysed by pyridoxamine 5'-phosphate oxidase: pdxH, NE851_15680.
* Pyridoxamine => Pyridoxamine phosphate. ATP + Pyridoxamine <=> ADP + Pyridoxamine phosphate (R02493, EC 2.7.1.35). Catalysed by pyridoxine kinase: pdxY.

This pathway is Vitamin B6 metabolism - Rhizobium anhuiense bv. trifolii.
KEGG pathway raw00750
Class: Metabolism > Metabolism of cofactors and vitamins
